Peptidoglycan biosynthesis in Thermosipho melanesiensis BI429

Class: Cell wall biogenesis. Proteins placed by automatic annotation (unreviewed entries).

Member: UDP-N-acetylglucosamine 1-carboxyvinyltransferase (EC 2.5.1.7). Genes: murA (Tmel_1285, A6LMI3)
  phosphoenolpyruvate + UDP-N-acetyl-alpha-D-glucosamine = UDP-N-acetyl-3-O-(1-carboxyvinyl)-alpha-D-glucosamine + phosphate [RHEA:18681]
Member: UDP-N-acetylmuramate--L-alanine ligase (EC 6.3.2.8). Genes: Tmel_0890 (A6LLF0)
  UDP-N-acetyl-alpha-D-muramate + L-alanine + ATP = UDP-N-acetyl-alpha-D-muramoyl-L-alanine + ADP + phosphate + H(+) [RHEA:23372]
Other members. Genes: Tmel_0546 (A6LKG2), murE (Tmel_0663, A6LKS6), murJ (Tmel_1607, A6LNF0)
